Apoptosis - multiple species - Globicephala melas (long-finned pilot whale)
KEGG pathway gmf04215
Organism: Globicephala melas (long-finned pilot whale) (Eukaryotes > Animals > Mammals > Artiodactyla)
Genes are placed on KEGG's reference pathway by orthology. The organism may not use every step.
Class: Cellular Processes > Cell growth and death

Interactions and regulation (reference wiring, genes placed by orthology)
* TNFRSF1A activates FADD.
* FADD activates CASP8.
* CASP8 activates CASP7.
* BID group (BID, BCL2L11, PMAIP1, BBC3) inhibits BCL2/BCL2L1/115851257 [BCL2L1].
* BCL2/BCL2L1/115851257 [BCL2L1] inhibits BAX and BAK1.
* DIABLO inhibits BIRC2/BIRC3/XIAP.
* BIRC2/BIRC3/XIAP inhibits CASP9, CASP7 and CASP3.
* CASP9 activates CASP7 and CASP3.
* HTRA2 inhibits BIRC2/BIRC3/XIAP.
* SEPTIN4 inhibits BIRC2/BIRC3/XIAP.
* 115844869 [CYC] activates APAF1.
* APAF1 activates CASP9.
* MAPK9/MAPK10/MAPK8 indirectly activates APAF1.
* NGFR activates FADD.
* BCL2L1/115851257 [BCL2L1] inhibits BAK1.

Genes
* APAF1 (115852978): apoptotic protease-activating factor [K02084]
* BAX (115862184): apoptosis regulator BAX [K02159]
* BCL2 (115859314): apoptosis regulator Bcl-2 [K02161]
* CASP3 (115839337): caspase 3 [K02187; EC 3.4.22.56]
* FADD (115840406): FAS-associated death domain protein [K02373]
* NGFR (115843753): tumor necrosis factor receptor superfamily member 16 [K02583]
* TNFRSF1A (115841052): tumor necrosis factor receptor superfamily member 1A [K03158]
* CASP7 (115844932): caspase 7 [K04397; EC 3.4.22.60]
* CASP8 (115852188): caspase 8 [K04398; EC 3.4.22.61]
* CASP9 (115864256): caspase 9 [K04399; EC 3.4.22.62]
* MAPK9 (115846189): mitogen-activated protein kinase 8/9/10 (c-Jun N-terminal kinase) [K04440; EC 2.7.11.24]
* MAPK10 (115847309): mitogen-activated protein kinase 8/9/10 (c-Jun N-terminal kinase) [K04440; EC 2.7.11.24]
* MAPK8 (115847633): mitogen-activated protein kinase 8/9/10 (c-Jun N-terminal kinase) [K04440; EC 2.7.11.24]
* BCL2L1 (115839362): Bcl-2-like 1 (apoptosis regulator Bcl-X) [K04570]
* 115851257: Bcl-2-like 1 (apoptosis regulator Bcl-X) [K04570]
* XIAP (115846316): E3 ubiquitin-protein ligase XIAP [K04725; EC 2.3.2.27]
* BID (115841122): BH3 interacting domain death agonist [K04726]
* BECN1 (115843823): (RefSeq) beclin-1 isoform X1 [K08334]
* BECN2 (115859553): (RefSeq) beclin-2 [K08334]
* HTRA2 (115864148): HtrA serine peptidase 2 [K08669; EC 3.4.21.108]
* 115844869: cytochrome c-like [K08738]
* PMAIP1 (115859301): phorbol-12-myristate-13-acetate-induced protein 1 [K10131]
* BBC3 (115862248): Bcl-2-binding component 3 [K10132]
* DIABLO (115855234): diablo [K10522]
* BIRC6 (115854139): baculoviral IAP repeat-containing protein 6 (apollon) [K10586; EC 2.3.2.23]
* BAK1 (115860821): Bcl-2 homologous antagonist/killer [K14021]
* BIRC2 (115867497): baculoviral IAP repeat-containing protein 2/3 [K16060]
* BIRC3 (115867498): baculoviral IAP repeat-containing protein 2/3 [K16060]
* BCL2L11 (115850040): Bcl-2-like protein 11 [K16341]
* SEPTIN4 (115866337): (RefSeq) septin-4 isoform X1 [K16943]
